Organism: Aquilegia oxysepala
Source: MapMan bin assignment (PLAZA 5.0)

Genes assigned to this bin (1):
- Aqoxy6G01195

MapMan bin: Amino acid metabolism > biosynthesis > glutamate family > histidine > histidinol-phosphate phosphatase
Identifier: 4.1.1.2.8
Parent bin: Amino acid metabolism > biosynthesis > glutamate family > histidine
